EMBL GEMs Holophaga foetida DSM 6591: TCA cycle
Organism: Holophaga foetida DSM 6591
3 reactions and 2 genes.
The model file names no subsystems; reactions are grouped by the subsystem or pathway that their identifiers have in BiGG, VMH, KEGG or MetaCyc, so a group may be only a fragment of its pathway.

- ATP + Bicarbonate + Pyruvate => ADP + H+ + Oxaloacetate + Phosphate in the cytosol. Pyruvate carboxylase (EC 6.4.1.1), encoded by WP_052572575.1.
- NAD+ + Dihydrolipoamide => H+ + NADH + Lipoamide in the cytosol. Pyruvate dehydrogenase (dihydrolipoamide dehydrogenase) reversible (EC 1.8.1.4), encoded by WP_005035790.1.
- 2-Oxoglutarate + H+ + Lipoamide <=> CO2 + S Succinyldihydrolipoamide in the cytosol. Oxoglutarate dehydrogenase (lipoamide) (EC 1.2.4.2), no gene assigned.

Genes: WP_052572575.1, WP_005035790.1